A KEGG organism pathway
Organism: Candidatus Phytoplasma asteris (Prokaryotes > Bacteria > Mycoplasmatota > Phytoplasma)
The steps and any description are KEGG's general ones. This genome's genes are matched to them by orthology.
Only part of this genome's gene assignments is listed here.

[Reactions]
  Enzyme N6-(dihydrolipoyl)lysine <=> Enzyme N6-(lipoyl)lysine. Enzyme N6-(dihydrolipoyl)lysine + NAD+ <=> Enzyme N6-(lipoyl)lysine + NADH + H+ (R07618, EC 1.8.1.4). Catalysed by dihydrolipoyl dehydrogenase: QN326_06910.
  Pyruvate + Thiamin diphosphate => 2-(alpha-Hydroxyethyl)thiamine diphosphate. Pyruvate + Thiamin diphosphate <=> 2-(alpha-Hydroxyethyl)thiamine diphosphate + CO2 (R00014, EC 1.2.4.1). Catalysed by pyruvate dehydrogenase E1 component subunit alpha: QN326_06880.
  2-(alpha-Hydroxyethyl)thiamine diphosphate + Enzyme N6-(lipoyl)lysine <=> [Dihydrolipoyllysine-residue acetyltransferase] S-acetyldihydrolipoyllysine + Thiamin diphosphate (R03270, EC 1.2.4.1). Catalysed by pyruvate dehydrogenase E1 component subunit alpha: QN326_06880.

The pathway described above: Citrate cycle (TCA cycle) - Candidatus Phytoplasma asteris
KEGG pathway pase00020
Class: Metabolism > Carbohydrate metabolism
